Vesicle trafficking > ER export trafficking > vesicle tethering > TRAPP-I tethering complex > component TRAPPC4/TRS23
Durio zibethinus, MapMan bin assignment (PLAZA 5.0)

Identifier: 22.1.3.1.4
Parent bin: Vesicle trafficking > ER export trafficking > vesicle tethering > TRAPP-I tethering complex

Genes assigned to this bin (2):
- Duzib093G2058
- Duzib106G1933
